Amino Acid Metabolism in Eubacterium uniforme ATCC 35992
Subsystem of EMBL GEMs Eubacterium uniforme ATCC 35992, a genome-scale metabolic model of Eubacterium uniforme ATCC 35992. It holds 4 reactions and 4 genes.
The model file names no subsystems; reactions are grouped by the subsystem or pathway that their identifiers have in BiGG, VMH, KEGG or MetaCyc, so a group may be only a fragment of its pathway.

1. Phenylacetate-CoA ligase (hydroxyphenylacetate) (PACCOAL2), EC 6.2.1.-
   ATP + Coenzyme A + 4-Hydroxyphenylacetate → AMP + Diphosphate + 4 Hydroxyphenylacetyl CoA C29H42N7O18P3S  (cytosol)
   Genes: WP_078764979.1

2. Phenylacetate-CoA ligase (indoleacetate) (PACCOAL3)
   ATP + Coenzyme A + Indole 3 acetate → AMP + Diphosphate + S-2-(indol-3-yl)acetyl-CoA  (cytosol)
   Genes: WP_078764979.1

3. Pyridoxal-5-phosphate synthase (PLPS)
   Glyceraldehyde 3-phosphate + L-Glutamine + Alpha-D-Ribose 5-phosphate → L-Glutamate + H+ + 3 H2O + Phosphate + Pyridoxal 5'-phosphate  (cytosol)
   Genes: WP_078765361.1 and WP_078765362.1

4. Ornithine transacetylase (ORNTAC), EC 2.3.1.35
   N2-Acetyl-L-ornithine + L-Glutamate ⇌ N-Acetyl-L-glutamate + Ornithine  (cytosol)
   Genes: WP_078766138.1